Organism: Candidatus Blochmanniella floridana. Proteins placed by automatic annotation (unreviewed entries).

Member: 3-demethylubiquinol 3-O-methyltransferase (EC 2.1.1.64); 2-polyprenyl-6-hydroxyphenol methylase (EC 2.1.1.222). Genes: ubiG (Bfl477, Q7VRW8)
  a 3-demethylubiquinol + S-adenosyl-L-methionine = a ubiquinol + S-adenosyl-L-homocysteine + H(+) [RHEA:44380]
  a 3-(all-trans-polyprenyl)benzene-1,2-diol + S-adenosyl-L-methionine = a 2-methoxy-6-(all-trans-polyprenyl)phenol + S-adenosyl-L-homocysteine + H(+) [RHEA:31411]
Other members. Genes: ubiF (Bfl318, Q7VRA1), ubiH (Bfl259, Q7VRF8), aarF (Bfl621, Q7VRJ2)

Pathway: ubiquinone biosynthesis (cofactor biosynthesis) in Candidatus Blochmanniella floridana.
